# JAK-STAT signaling pathway - Sus scrofa (pig)
KEGG pathway ssc04630
Organism: Sus scrofa (pig) (Eukaryotes > Animals > Mammals > Artiodactyla)
Genes are placed on KEGG's reference pathway by orthology. The organism may not use every step.
Class: Environmental Information Processing > Signal transduction

The Janus kinase/signal transducers and activators of transcription (JAK/STAT) pathway is one of a handful of pleiotropic cascades used to transduce a multitude of signals for development and homeostasis in animals, from humans to flies. In mammals, the JAK/STAT pathway is the principal signaling mechanism for a wide array of cytokines and growth factors. Following the binding of cytokines to their cognate receptor, STATs are activated by members of the JAK family of tyrosine kinases. Once activated, they dimerize and translocate to the nucleus and modulate the expression of target genes. In addition to the activation of STATs, JAKs mediate the recruitment of other molecules such as the MAP kinases, PI3 kinase etc. These molecules process downstream signals via the Ras-Raf-MAP kinase and PI3 kinase pathways which results in the activation of additional transcription factors.

## Interactions and regulation (reference wiring, genes placed by orthology)
- IL2 group (IL2, IL4, IL7, IL9, IL15, IL21, TSLP) activates the complex of IL2RA group (IL2RA, IL2RB, IL2RG, IL4R, IL7R, IL9R, IL15RA, IL21R, CRLF2) + JAK1/JAK3.
- The complex of IL2RA group + JAK1/JAK3 activates STAT1 group (STAT1, STAT3, STAT5A, STAT5B, STAT6) by phosphorylation.
- STAT1 group changes state to STAT1 group.
- STAT1 group induces expression of CISH, SOCS1 group (SOCS1, SOCS2, SOCS3, SOCS4, SOCS5, SOCS6, SOCS7), BCL2, BCL2L1, MCL1, PIM1, MYC, CCND1/CCND2/CCND3, CDKN1A, AOX1/AOX2/AOX4 and GFAP.
- CISH inhibits STAT1 group, STAT5A/STAT5B, STAT1/STAT3/STAT6, STAT3, STAT3/STAT4, STAT3/STAT5A/STAT5B, STAT1/STAT2 and STAT1/STAT3.
- STAT3 changes state to STAT3.
- STAT3 induces expression of CISH, SOCS1 group, BCL2, BCL2L1, MCL1, PIM1, MYC, CCND1/CCND2/CCND3, CDKN1A, AOX1/AOX2/AOX4 and GFAP.
- SOCS1 group inhibits JAK1/JAK3, JAK2, the complex of JAK1/JAK2 + TYK2, the complex of JAK1/JAK3 + TYK2, the complex of JAK2 + TYK2, the complex of JAK1 + TYK2 and JAK1/JAK2.
- JAK1/JAK3 activates PTPN11/PTPN11B and PIK3CD group (PIK3CD, PIK3CA, PIK3CB, PIK3CG, PIK3R3, PIK3R1, PIK3R2, PIK3R5) by phosphorylation.
- PIK3CD group indirectly activates AKT1/AKT2/AKT3.
- AKT1/AKT2/AKT3 indirectly activates MTOR.
- The complex of JAK1/JAK3 + TYK2 activates PTPN11/PTPN11B and PIK3CD group by phosphorylation.
- The complex of JAK1/JAK2 + TYK2 activates PTPN11/PTPN11B and PIK3CD group by phosphorylation.
- JAK2 activates PTPN11/PTPN11B and PIK3CD group by phosphorylation.
- The complex of JAK1 + TYK2 activates PTPN11/PTPN11B and PIK3CD group by phosphorylation.
- The complex of JAK2 + TYK2 activates PTPN11/PTPN11B and PIK3CD group by phosphorylation.
- JAK1/JAK2 activates PTPN11/PTPN11B and PIK3CD group by phosphorylation.
- STAT1/STAT3/STAT6 changes state to STAT1/STAT3/STAT6.
- STAT1/STAT3/STAT6 induces expression of CISH, SOCS1 group, BCL2, BCL2L1, MCL1, PIM1, MYC, CCND1/CCND2/CCND3, CDKN1A, AOX1/AOX2/AOX4 and GFAP.
- STAT5A/STAT5B changes state to STAT5A/STAT5B.
- STAT5A/STAT5B induces expression of CISH, SOCS1 group, BCL2, BCL2L1, MCL1, PIM1, MYC, CCND1/CCND2/CCND3, CDKN1A, AOX1/AOX2/AOX4 and GFAP.
- STAT1/STAT2 changes state to STAT1/STAT2.
- STAT1/STAT2 induces expression of CISH, SOCS1 group, BCL2, BCL2L1, MCL1, PIM1, MYC, CCND1/CCND2/CCND3, CDKN1A, AOX1/AOX2/AOX4 and GFAP.
- STAT3/STAT5A/STAT5B changes state to STAT3/STAT5A/STAT5B.
- STAT3/STAT5A/STAT5B induces expression of CISH, SOCS1 group, BCL2, BCL2L1, MCL1, PIM1, MYC, CCND1/CCND2/CCND3, CDKN1A, AOX1/AOX2/AOX4 and GFAP.
- STAT3/STAT4 changes state to STAT3/STAT4.
- STAT3/STAT4 induces expression of CISH, SOCS1 group, BCL2, BCL2L1, MCL1, PIM1, MYC, CCND1/CCND2/CCND3, CDKN1A, AOX1/AOX2/AOX4 and GFAP.
- STAT1/STAT3 changes state to STAT1/STAT3.
- STAT1/STAT3 induces expression of CISH, SOCS1 group, BCL2, BCL2L1, MCL1, PIM1, MYC, CCND1/CCND2/CCND3, CDKN1A, AOX1/AOX2/AOX4 and GFAP.
- STAT1/STAT3 changes state to STAT1/STAT3.
- STAT1/STAT3 induces expression of CISH, SOCS1 group, BCL2, BCL2L1, MCL1, PIM1, MYC, CCND1/CCND2/CCND3, CDKN1A, AOX1/AOX2/AOX4 and GFAP.
- PTPN2 inhibits JAK1/JAK3, JAK2, the complex of JAK1/JAK2 + TYK2, the complex of JAK1/JAK3 + TYK2, the complex of JAK2 + TYK2, the complex of JAK1 + TYK2 and JAK1/JAK2 by dephosphorylation.
- PTPN6 inhibits JAK1/JAK3, JAK2, the complex of JAK1/JAK2 + TYK2, the complex of JAK1/JAK3 + TYK2, the complex of JAK2 + TYK2, the complex of JAK1 + TYK2 and JAK1/JAK2 by dephosphorylation.
- STAM2/STAM activates JAK1/JAK3, JAK2, the complex of JAK1/JAK2 + TYK2, the complex of JAK1/JAK3 + TYK2, the complex of JAK2 + TYK2, the complex of JAK1 + TYK2 and JAK1/JAK2.
- IL5/CSF2 activates the complex of JAK2 + IL5RA/CSF2RA/CSF2RB.
- The complex of JAK2 + IL5RA/CSF2RA/CSF2RB activates STAT5A/STAT5B by phosphorylation.
- IL6 group (IL6, IL11, IL13, IL27, IL31, OSM, LIF, CNTF, CTF1, CTF2, CLCF1) activates the complex of JAK1/JAK2 + IL4R group (IL4R, IL6R, IL6ST, IL11RA, IL13RA1, IL13RA2, IL27RA, IL31RA, OSMR, CNTFR, 397451 [LIFR]) + TYK2.
- The complex of JAK1/JAK2 + IL4R group + TYK2 activates STAT1/STAT3/STAT6 by phosphorylation.
- IL10 group (IL10, IL19, IL22, IL20, IL24, IL26) activates the complex of IL10RA group (IL10RA, IL10RB, IL20RA, IL20RB, IL22RA1, IL22RA2) + JAK1/JAK3 + TYK2.
- The complex of IL10RA group + JAK1/JAK3 + TYK2 activates STAT3 by phosphorylation.
- PTPN2 inhibits STAT1 group, STAT5A/STAT5B, STAT1/STAT3/STAT6, STAT3, STAT3/STAT4, STAT3/STAT5A/STAT5B, STAT1/STAT2 and STAT1/STAT3 by dephosphorylation.
- PIAS1 group (PIAS1, PIAS2, PIAS3, PIAS4) inhibits STAT1 group, STAT5A/STAT5B, STAT1/STAT3/STAT6, STAT3, STAT3/STAT4, STAT3/STAT5A/STAT5B, STAT1/STAT2 and STAT1/STAT3.
- IL12A/IL12B/IL23A activates the complex of JAK2 + IL12RB1/IL12RB2/IL23R + TYK2.
- The complex of JAK2 + IL12RB1/IL12RB2/IL23R + TYK2 activates STAT3/STAT4 by phosphorylation.
- EPO group (EPO, GH1, PRL, THPO, CSF3, LEP) activates the complex of JAK2 + EPOR group (EPOR, GHR, PRLR, MPL, CSF3R, LEPR).
- The complex of JAK2 + EPOR group activates STAT3/STAT5A/STAT5B by phosphorylation.
- IFNA1 group (IFNA1, IFNB1, IFNE, IFNK, IL29, IL28B, IFNL3, IFN-ALPHA-13, IFN-ALPHA-15, 100153325 [IFNA], 100153661 [IFNA], IFN-ALPHA-8, IFN-ALPHA-17, IFN-ALPHA-10, 100156936 [IFNA], IFN-ALPHA-1, IFN-ALPHA-16, IFN-ALPHA-9, IFN-ALPHA-5, IFN-ALPHA-14, IFN-ALPHA-4, IFN-ALPHAOMEGA, 100737904 [IFNA], IFN-OMEGA-3, IFN-OMEGA-5, IFN-OMEGA-6) activates the complex of JAK1 + IFNAR1 group (IFNAR1, IFNAR2, IFNLR1, IL10RB) + TYK2.
- The complex of JAK1 + IFNAR1 group + TYK2 activates STAT1/STAT2 by phosphorylation.
- EP300/CREBBP activates STAT1 group, STAT5A/STAT5B, STAT1/STAT3/STAT6, STAT3, STAT3/STAT4, STAT3/STAT5A/STAT5B, STAT1/STAT2 and STAT1/STAT3.
- FHL1 ubiquitinates STAT1 group, STAT5A/STAT5B, STAT1/STAT3/STAT6, STAT3, STAT3/STAT4, STAT3/STAT5A/STAT5B, STAT1/STAT2 and STAT1/STAT3.
- IFNG activates the complex of JAK1/JAK2 + IFNGR1/IFNGR2.
- The complex of JAK1/JAK2 + IFNGR1/IFNGR2 activates STAT1/STAT3 by phosphorylation.
- EGF/PDGFA activates the complex of JAK1/JAK2 + EGFR/PDGFRA/PDGFRB.
- The complex of JAK1/JAK2 + EGFR/PDGFRA/PDGFRB activates STAT1/STAT3 by phosphorylation.
- IRF9 binds STAT1/STAT2.
- The complex of GRB2 + PTPN11/PTPN11B activates SOS2/SOS1.
- SOS2/SOS1 activates HRAS.
- HRAS activates RAF1.

## Genes
- AOX1 (100523701): aldehyde oxidase [K00157; EC 1.2.3.1]
- AOX2 (100525616): aldehyde oxidase 2 [K00157; EC 1.2.3.1]
- AOX4 (100623394): aldehyde oxidase 4 [K00157; EC 1.2.3.1]
- PIK3CD (100518131): phosphatidylinositol 4,5-bisphosphate 3-kinase catalytic subunit delta isoform isoform X1 [K00922; EC 2.7.1.153]
- PIK3CA (100621789): phosphatidylinositol 4,5-bisphosphate 3-kinase catalytic subunit alpha isoform [K00922; EC 2.7.1.153]
- PIK3CB (100622559): phosphatidylinositol 4,5-bisphosphate 3-kinase catalytic subunit beta isoform isoform X1 [K00922; EC 2.7.1.153]
- PIK3CG (396979): phosphatidylinositol 4,5-bisphosphate 3-kinase catalytic subunit gamma isoform [K00922; EC 2.7.1.153]
- BCL2 (100049703): apoptosis regulator Bcl-2 isoform X1 [K02161]
- MCL1 (397648): induced myeloid leukemia cell differentiation protein Mcl-1 [K02539]
- PIK3R3 (100511937): phosphatidylinositol 3-kinase regulatory subunit gamma isoform X1 [K02649]
- PIK3R1 (100623707): phosphatidylinositol 3-kinase regulatory subunit alpha isoform X2 [K02649]
- PIK3R2 (100739510): phosphatidylinositol 3-kinase regulatory subunit beta [K02649]
- PIK3R5 (396851): phosphoinositide 3-kinase regulatory subunit 5 [K02649]
- HRAS (110259208): GTPase HRas isoform X1 [K02833]
- SOS2 (100156602): son of sevenless homolog 2 [K03099]
- SOS1 (100520187): son of sevenless homolog 1 isoform X1 [K03099]
- EGF (397083): pro-epidermal growth factor precursor [K04357]
- PDGFA (100519764): platelet-derived growth factor subunit A isoform X5 [K04359]
- EGFR (397070): epidermal growth factor receptor precursor [K04361; EC 2.7.10.1]
- PDGFRA (100627123): platelet-derived growth factor receptor alpha precursor [K04363; EC 2.7.10.1]
- GRB2 (100192436): growth factor receptor-bound protein 2 [K04364]
- RAF1 (100737448): RAF proto-oncogene serine/threonine-protein kinase isoform X1 [K04366; EC 2.7.11.1]
- MYC (448810): myc proto-oncogene protein [K04377]
- JAK2 (397201): tyrosine-protein kinase JAK2 [K04447; EC 2.7.10.2]
- AKT1 (100126861): RAC-alpha serine/threonine-protein kinase [K04456; EC 2.7.11.1]
- AKT2 (100127478): RAC-beta serine/threonine-protein kinase [K04456; EC 2.7.11.1]
- AKT3 (100513811): RAC-gamma serine/threonine-protein kinase [K04456; EC 2.7.11.1]
- EP300 (100156226): LOW QUALITY PROTEIN: histone acetyltransferase p300 [K04498; EC 2.3.1.48]
- CREBBP (100620215): CREB-binding protein [K04498; EC 2.3.1.48]
- CCND1 (100738589): G1/S-specific cyclin-D1 [K04503]
- BCL2L1 (397536): bcl-2-like protein 1 [K04570]
- IFNG (396991): interferon gamma precursor [K04687]
- STAT3 (733648): signal transducer and activator of transcription 3 [K04692]
- IRF9 (780415): interferon regulatory factor 9 [K04693]
- SOCS1 (100307052): suppressor of cytokine signaling 1 [K04694]
- SOCS2 (100037966): suppressor of cytokine signaling 2 [K04695]
- SOCS3 (493186): suppressor of cytokine signaling 3 [K04696]
- SOCS4 (100302366): suppressor of cytokine signaling 4 [K04697]
- SOCS5 (100302367): suppressor of cytokine signaling 5 [K04698]
- SOCS6 (100155619): suppressor of cytokine signaling 6 [K04699]
- SOCS7 (100514187): suppressor of cytokine signaling 7 [K04699]
- CISH (100518866): cytokine-inducible SH2-containing protein [K04701]
- PIM1 (100157844): serine/threonine-protein kinase pim-1 [K04702; EC 2.7.11.1]
- STAM2 (100157042): signal transducing adapter molecule 2 isoform X1 [K04705]
- STAM (100523271): LOW QUALITY PROTEIN: signal transducing adapter molecule 1 [K04705]
- PIAS1 (100519005): E3 SUMO-protein ligase PIAS1 [K04706; EC 2.3.2.-]
- CSF2RB (100153254): cytokine receptor common subunit beta [K04738]
- IL6R (399522): interleukin-6 receptor subunit alpha precursor [K05055]
- IL11RA (100524166): interleukin-11 receptor subunit alpha [K05056]
- OSMR (100519398): oncostatin-M-specific receptor subunit beta isoform X1 [K05057]
- 397451: LOW QUALITY PROTEIN: leukemia inhibitory factor receptor [K05058]
- CNTFR (100524518): ciliary neurotrophic factor receptor subunit alpha [K05059]
- IL6ST (100037294): interleukin-6 receptor subunit beta precursor [K05060]
- CSF3R (100622336): granulocyte colony-stimulating factor receptor [K05061]
- LEPR (396836): leptin receptor precursor [K05062]
- IL12RB1 (100271900): interleukin-12 receptor subunit beta-1 precursor [K05063]
- IL12RB2 (397178): interleukin-12 receptor subunit beta-2 precursor [K05064]
- IL23R (733613): interleukin-23 receptor [K05065]
- CSF2RA (100620339): granulocyte-macrophage colony-stimulating factor receptor subunit alpha isoform X1 [K05066]
- IL5RA (100137085): interleukin-5 receptor subunit alpha isoform X2 [K05067]
- IL2RA (396814): interleukin-2 receptor subunit alpha precursor [K05068]
- IL2RB (100621776): interleukin-2 receptor subunit beta isoform X1 [K05069]
- IL2RG (397156): cytokine receptor common subunit gamma precursor [K05070]
- IL4R (397614): interleukin-4 receptor subunit alpha precursor [K05071]
- IL7R (100271930): interleukin-7 receptor subunit alpha precursor [K05072]
- IL9R (100521616): interleukin-9 receptor [K05073]
- IL15RA (733692): interleukin-15 receptor subunit alpha isoform X2 [K05074]
- IL21R (100518723): interleukin-21 receptor [K05075]
- IL13RA1 (397615): interleukin-13 receptor subunit alpha-1 precursor [K05076]
- IL13RA2 (100156991): interleukin-13 receptor subunit alpha-2 precursor [K05077]
- CRLF2 (100627648): cytokine receptor-like factor 2 [K05078]
- EPOR (397554): erythropoietin receptor precursor [K05079]
- GHR (397488): growth hormone receptor precursor [K05080]
- PRLR (414916): prolactin receptor precursor [K05081]
- MPL (100626347): LOW QUALITY PROTEIN: thrombopoietin receptor [K05082]
- PDGFRB (102166564): platelet-derived growth factor receptor beta [K05089; EC 2.7.10.1]
- IFNAR1 (396658): interferon alpha/beta receptor 1 precursor [K05130]
- IFNAR2 (100533555): interferon alpha/beta receptor 2 [K05131]
- IFNGR1 (100152238): interferon gamma receptor 1 precursor [K05132]
- IFNGR2 (100126864): interferon gamma receptor 2 precursor [K05133]
- IL10RA (100525654): interleukin-10 receptor subunit alpha isoform X1 [K05134]
- IL10RB (396657): interleukin-10 receptor subunit beta precursor [K05135]
- IL20RA (100622457): interleukin-20 receptor subunit alpha isoform X2 [K05136]
- IL20RB (100620875): interleukin-20 receptor subunit beta isoform X1 [K05137]
- IL22RA1 (100623299): interleukin-22 receptor subunit alpha-1 [K05138]
- IL22RA2 (100513324): interleukin-22 receptor subunit alpha-2 [K05139]
- IFNLR1 (100622120): interferon lambda receptor 1 isoform X1 [K05140]
- IL6 (399500): interleukin-6 precursor [K05405]
- IL12A (397053): interleukin-12 subunit alpha [K05406]
- IFN-ALPHA-13 (100152100): uncharacterized protein LOC100152100 precursor [K05414]
- IFN-ALPHA-15 (100152504): uncharacterized protein LOC100152504 precursor [K05414]
- 100153325: interferon alpha-2 precursor [K05414]
- 100153661: interferon alpha-14 precursor [K05414]
- IFN-ALPHA-8 (100153724): uncharacterized protein LOC100153724 precursor [K05414]
- IFN-ALPHA-17 (100154938): uncharacterized protein LOC100154938 precursor [K05414]
- IFN-ALPHA-10 (100156561): interferon-alpha-10 precursor [K05414]
- 100156936: interferon alpha-11 precursor [K05414]
- IFN-ALPHA-1 (100157352): interferon-alpha-1 precursor [K05414]
- IFN-ALPHA-16 (100157735): uncharacterized protein LOC100157735 precursor [K05414]
- IFN-ALPHA-9 (100157766): uncharacterized protein LOC100157766 precursor [K05414]
- IFN-ALPHA-5 (100303758): interferon, alpha 5 precursor [K05414]
- IFN-ALPHA-14 (100310804): interferon alpha [K05414]
- IFN-ALPHA-4 (100310805): interferon alpha [K05414]
- IFN-ALPHAOMEGA (100310806): interferon-alphaomega precursor [K05414]
- 100737904: interferon alpha-1-like [K05414]
- IFNA1 (397686): interferon alpha-1 precursor [K05414]
- IFNB1 (445459): interferon beta precursor [K05415]
- IL11 (110261056): interleukin-11 [K05417]
- OSM (100152038): oncostatin-M [K05418]
- LIF (399503): leukemia inhibitory factor precursor [K05419]
- CNTF (100518821): LOW QUALITY PROTEIN: ciliary neurotrophic factor [K05420]
- CLCF1 (100513263): cardiotrophin-like cytokine factor 1 isoform X1 [K05421]
- CTF1 (100736818): cardiotrophin-1 isoform X1 [K05422]
- CSF3 (396839): granulocyte colony-stimulating factor precursor [K05423]
- LEP (396832): leptin precursor [K05424]
- IL12B (397076): interleukin-12 subunit beta precursor [K05425]
- IL23A (100155546): interleukin-23 subunit alpha precursor [K05426]
- CSF2 (397208): granulocyte-macrophage colony-stimulating factor precursor [K05427]
- IL5 (397409): interleukin-5 precursor [K05428]
- IL2 (396868): interleukin-2 precursor [K05429]
- IL4 (397225): interleukin-4 precursor [K05430]
- IL7 (397253): interleukin-7 precursor [K05431]
- IL9 (100144594): interleukin-9 precursor [K05432]
- IL15 (397683): interleukin-15 precursor [K05433]
- IL21 (403123): interleukin-21 precursor [K05434]
- IL13 (396721): interleukin-13 precursor [K05435]
- TSLP (100515191): thymic stromal lymphopoietin [K05436]
- EPO (397249): erythropoietin precursor [K05437]
- GH1 (396884): somatotropin precursor [K05438]
- PRL (396965): prolactin precursor [K05439]
- IFN-OMEGA-3 (100152132): interferon omega 3 precursor [K05440]
- IFN-OMEGA-5 (100154098): interferon omega 7 precursor [K05440]
- IFN-OMEGA-6 (100154912): interferon omega [K05440]
- IFNK (100303725): interferon kappa [K05441]
- IFNE (100125969): interferon epsilon precursor [K05442]
- IL10 (397106): interleukin-10 precursor [K05443]
- IL19 (100038024): interleukin-19 [K05444]
- IL22 (595104): interleukin-22 isoform X1 [K05445]
- IL26 (100037932): interleukin-26 [K05446]
- IL29 (100217388): interleukin-29 precursor [K05447]
- GFAP (396562): glial fibrillary acidic protein [K05640]
- PTPN6 (100171389): tyrosine-protein phosphatase non-receptor type 6 isoform X2 [K05697; EC 3.1.3.48]
- CDKN1A (100152215): LOW QUALITY PROTEIN: cyclin-dependent kinase inhibitor 1 [K06625]
- THPO (100620258): thrombopoietin isoform X1 [K06854]
- MTOR (100127359): serine/threonine-protein kinase mTOR [K07203; EC 2.7.11.1]
- PTPN11 (100170851): tyrosine-protein phosphatase non-receptor type 11 isoform X1 [K07293; EC 3.1.3.48]
- PTPN11B (100620540): tyrosine-protein phosphatase non-receptor type 11-like [K07293; EC 3.1.3.48]
- CCND2 (397162): G1/S-specific cyclin-D2 [K10151]
- CCND3 (780426): G1/S-specific cyclin-D3 [K10152]
- JAK1 (397202): tyrosine-protein kinase JAK1 [K11217; EC 2.7.10.2]
- JAK3 (100518649): tyrosine-protein kinase JAK3 isoform X1 [K11218; EC 2.7.10.2]
- TYK2 (397363): non-receptor tyrosine-protein kinase TYK2 [K11219; EC 2.7.10.2]
- STAT1 (396655): signal transducer and activator of transcription 1 [K11220]
- STAT2 (396923): signal transducer and activator of transcription 2 [K11221]
- STAT4 (397261): signal transducer and activator of transcription 4 [K11222]
- STAT5A (397550): signal transducer and activator of transcription 5A [K11223]
- STAT5B (397340): signal transducer and activator of transcription 5B [K11224]
- STAT6 (100153518): signal transducer and activator of transcription 6 isoform 1 [K11225]
- FHL1 (397667): four and a half LIM domains protein 1 [K14365]
- PIAS2 (100627995): protein inhibitor of activated STAT, 2 [K16063; EC 2.3.2.-]
- PIAS3 (100511878): protein inhibitor of activated STAT, 3 [K16064; EC 2.3.2.-]
- PIAS4 (100624971): E3 SUMO-protein ligase PIAS4 [K16065; EC 2.3.2.27]
- PTPN2 (100171401): tyrosine-protein phosphatase non-receptor type 2 isoform X1 [K18026; EC 3.1.3.48]
- IL27RA (100511742): interleukin-27 receptor subunit alpha precursor [K19598]
- IL27 (493187): interleukin-27 subunit alpha precursor [K22629]
- IL31RA (100522044): interleukin-31 receptor subunit alpha [K22630]
- IL31 (102167534): interleukin-31 [K22631]
- IL20 (100522695): LOW QUALITY PROTEIN: interleukin-20 [K22667]
- IL24 (100739374): interleukin-24 [K22668]
- IL28B (100310828): interleukin-28B precursor [K22669]
- IFNL3 (110255217): interferon lambda-3-like [K22669]
- CTF2 (100736868): cardiotrophin-2-like [K24382]
